Ubiquinone biosynthesis in Alternaria alternata

Class: Cofactor biosynthesis. Proteins placed by automatic annotation (unreviewed entries).

Member: 2-methoxy-6-polyprenyl-1,4-benzoquinol methylase (EC 2.1.1.201). Genes: COQ5 (CC77DRAFT_989103, A0A177DN77)
  a 2-methoxy-6-(all-trans-polyprenyl)benzene-1,4-diol + S-adenosyl-L-methionine = a 5-methoxy-2-methyl-3-(all-trans-polyprenyl)benzene-1,4-diol + S-adenosyl-L-homocysteine + H(+) [RHEA:28286]
Member: 4-hydroxybenzoate polyprenyltransferase (EC 2.5.1.39). Genes: CC77DRAFT_1022609 (A0A177DF32)
  an all-trans-polyprenyl diphosphate + 4-hydroxybenzoate = a 4-hydroxy-3-(all-trans-polyprenyl)benzoate + diphosphate [RHEA:44504]
Member: 3-demethoxyubiquinol 3-hydroxylase (EC 1.14.99.60). Genes: COQ7 (CC77DRAFT_1024600, A0A177D7E3)
  a 5-methoxy-2-methyl-3-(all-trans-polyprenyl)benzene-1,4-diol + AH2 + O2 = a 3-demethylubiquinol + A + H2O [RHEA:50908]
Member: 4-hydroxy-3-methoxy-5-polyprenylbenzoate decarboxylase (EC 4.1.1.130). Genes: COQ4 (CC77DRAFT_1003776, A0A177E1X8)
  a 4-hydroxy-3-methoxy-5-(all-trans-polyprenyl)benzoate + H(+) = a 2-methoxy-6-(all-trans-polyprenyl)phenol + CO2 [RHEA:81179]
Member: 4-hydroxy-3-polyprenylbenzoate 5-hydroxylase (EC 1.14.15.45); 2-methoxy-6-polyprenylphenol 4-hydroxylase (EC 1.14.15.46). Genes: COQ6 (CC77DRAFT_933621, A0A177DR03)
  a 4-hydroxy-3-(all-trans-polyprenyl)benzoate + 2 reduced [2Fe-2S]-[ferredoxin] + O2 + 2 H(+) = a 3,4-dihydroxy-5-(all-trans-polyprenyl)benzoate + 2 oxidized [2Fe-2S]-[ferredoxin] + H2O [RHEA:81195]
  a 2-methoxy-6-(all-trans-polyprenyl)phenol + 2 reduced [2Fe-2S]-[ferredoxin] + O2 + 2 H(+) = a 2-methoxy-6-(all-trans-polyprenyl)benzene-1,4-diol + 2 oxidized [2Fe-2S]-[ferredoxin] + H2O [RHEA:81183]
Other members. Genes: CC77DRAFT_468323 (A0A177D734)
